Organism: Candidate division WOR-3 bacterium, genome GCA_020341755.1 (Other_Bacteria); 9 of 16 orthologous groups of one pathway present.

- RsmA, 16S rRNA A1518 and A1519 N6-dimethyltransferase RsmA/KsgA/DIM1 (COG0030; EC 2.1.1.182): JSW02_01965 (UCC12325.1, 254 aa)
- RsmB, 16S rRNA C967 or C1407 C5-methylase, RsmB/RsmF family (COG0144; EC 2.1.1.176): JSW02_01190 (UCC12179.1, 422 aa), JSW02_06745 (UCC11058.1, 460 aa)
- RsmD, 16S rRNA G966 N2-methylase RsmD (COG0742; EC 2.1.1.171): JSW02_00140 (UCC11977.1, 193 aa)
- RsmE, 16S rRNA U1498 N3-methylase RsmE (COG1385; EC 2.1.1.193): JSW02_00490 (UCC12044.1, 222 aa)
- RsmG, 16S rRNA G527 N7-methylase RsmG (COG0357; EC 2.1.1.170): JSW02_02720 (UCC12466.1, 223 aa)
- RmsH, 16S rRNA C1402 N4-methylase RsmH (COG0275; EC 2.1.1.199): JSW02_01175 (UCC12176.1, 291 aa)
- RsmI, 16S rRNA C1402 (ribose-2'-O) methylase RsmI (COG0313; EC 2.1.1.198): JSW02_00765 (UCC12096.1, 222 aa)
- RsuA, 16S rRNA U516 or 23S rRNA U2605 pseudouridylate synthase RsuA (COG1187; EC 5.4.99.19): JSW02_06740 (UCC13115.1, 247 aa)
- YbeY, 16S rRNA maturation RNase YbeY (COG0319): JSW02_07080 (UCC11118.1, 145 aa)
Not found in this genome: RsmC (COG2813), RimM (COG0806), IMP4 (COG2136), Nop10 (COG2260), Tsr3 (COG2042), GAR1 (COG3277), RlmE (COG0293)

Pathway or system: 16S rRNA modification.
